# Cellular respiration > tricarboxylic acid cycle > succinate dehydrogenase complex > components

Organism: Zea mays
Source: MapMan bin assignment (MapMan store resource 537)

Cellular respiration > tricarboxylic acid cycle > succinate dehydrogenase complex > components > flavoprotein component SDH1 (3):
LOC100279930 LOC100280324 LOC103636824

Cellular respiration > tricarboxylic acid cycle > succinate dehydrogenase complex > components > iron-sulphur component SDH2 (4):
LOC100216648, LOC103653238, Zm00001d049649, LOC109944584

Cellular respiration > tricarboxylic acid cycle > succinate dehydrogenase complex > components > membrane-anchor component SDH3 (2):
- LOC100281355 (Succinate dehydrogenase subunit 3-2 mitochondrial)
- LOC100283351 (succinate dehydrogenase subunit 3)

Cellular respiration > tricarboxylic acid cycle > succinate dehydrogenase complex > components > membrane-anchor component SDH4 (2):
LOC100274754, LOC100277027

Cellular respiration > tricarboxylic acid cycle > succinate dehydrogenase complex > components > component SDH5 (2):
LOC100276029, LOC100279385

Cellular respiration > tricarboxylic acid cycle > succinate dehydrogenase complex > components > component SDH6 (2):
- LOC100280345 (uncharacterized LOC100280345)
- LOC100501513 (putative Rickettsia surface antigen family protein)

Cellular respiration > tricarboxylic acid cycle > succinate dehydrogenase complex > components > component SDH7 (2):
- LOC100194208 (uncharacterized LOC100194208)
- LOC100275994 (uncharacterized LOC100275994)

Cellular respiration > tricarboxylic acid cycle > succinate dehydrogenase complex > components > component SDH8 (1):
LOC100500978

Identifier: 2.3.6.1
Parent bin: Cellular respiration > tricarboxylic acid cycle > succinate dehydrogenase complex
Child terms with annotated genes: Cellular respiration > tricarboxylic acid cycle > succinate dehydrogenase complex > components > flavoprotein component SDH1 (3); Cellular respiration > tricarboxylic acid cycle > succinate dehydrogenase complex > components > iron-sulphur component SDH2 (4); Cellular respiration > tricarboxylic acid cycle > succinate dehydrogenase complex > components > membrane-anchor component SDH3 (2); Cellular respiration > tricarboxylic acid cycle > succinate dehydrogenase complex > components > membrane-anchor component SDH4 (2); Cellular respiration > tricarboxylic acid cycle > succinate dehydrogenase complex > components > component SDH5 (2); Cellular respiration > tricarboxylic acid cycle > succinate dehydrogenase complex > components > component SDH6 (2); Cellular respiration > tricarboxylic acid cycle > succinate dehydrogenase complex > components > component SDH7 (2); Cellular respiration > tricarboxylic acid cycle > succinate dehydrogenase complex > components > component SDH8 (1)
